GDP-L-fucose biosynthesis via de novo pathway in Flavobacterium hydrophilum

Class: Nucleotide-sugar biosynthesis. Proteins placed by automatic annotation (unreviewed entries).

Sub-pathway: GDP-L-fucose from GDP-alpha-D-mannose
Step 2 of 2: GDP-L-fucose synthase (EC 1.1.1.271). Genes: fcl (DMB68_00425, A0A2V4CID9)
  GDP-beta-L-fucose + NADP(+) = GDP-4-dehydro-alpha-D-rhamnose + NADPH + H(+) [RHEA:18885]
